# Protein homeostasis > ubiquitin-proteasome system > ubiquitin-fold protein conjugation > ubiquitin conjugation (ubiquitylation) > ubiquitin-ligase E3 activities > RING-domain E3 ligase activities > RING-H2-class ligase activities > ubiquitin protein ligase (BRH)

Organism: Musa acuminata
Source: MapMan bin assignment (PLAZA 5.0)

Genes assigned to this bin (11):
Ma01_g01690, Ma01_g01730, Ma02_g13670, Ma04_g20950, Ma04_g23470, Ma05_g12520, Ma05_g16120, Ma10_g07660, Ma10_g07690, Ma11_g07460, Ma11_g07470

Identifier: 19.2.2.1.4.3.3.8
Parent bin: Protein homeostasis > ubiquitin-proteasome system > ubiquitin-fold protein conjugation > ubiquitin conjugation (ubiquitylation) > ubiquitin-ligase E3 activities > RING-domain E3 ligase activities > RING-H2-class ligase activities
